RNA biosynthesis > transcriptional regulation > Homeobox  transcription factor superfamily > transcription factor (BEL)
Glycine max, MapMan bin assignment (PLAZA 5.0)

Identifier: 15.5.3.5
Parent bin: RNA biosynthesis > transcriptional regulation > Homeobox  transcription factor superfamily

Genes assigned to this bin (35):
LOC100775682, LOC100776290, LOC100777243, LOC100779075, LOC100786231, LOC100786883, LOC100787954, LOC100788289, LOC100790583, LOC100790713, LOC100791641, LOC100791773, LOC100792161, LOC100792789, LOC100793050, LOC100797418, LOC100798496, LOC100800542, LOC100801522, LOC100803088, LOC100805512, LOC100806862, LOC100807143, LOC100807409, LOC100807944,
LOC100809720, LOC100810379, LOC100810851, LOC100810901, LOC100812360, LOC100812648, LOC100814959, LOC100816667, LOC100820354, LOC102662019
